# Redox homeostasis > thiol-based redox regulation > peroxiredoxin activities > 1-Cys peroxiredoxin (1-CysPrx)

Organism: Physcomitrium patens
Source: MapMan bin assignment (PLAZA 5.0)

Genes assigned to this bin (3):
- LOC112274798 (putative 1-Cys peroxiredoxin)
- LOC112287677 (uncharacterized LOC112287677)
- Pp3c20_21100

Identifier: 10.4.2.3
Parent bin: Redox homeostasis > thiol-based redox regulation > peroxiredoxin activities
